Regulon: LOC103336839 targets
Species: Prunus mume
Database: PlantRegMap
Method: promoter motif matches that lie in conserved elements or pass the FunTFBS conservation filter

Targets with a functional binding site (FunTFBS) (9):
LOC103320561, LOC103322810, LOC103323504, LOC103327639, LOC103330954, LOC103332812, LOC103333294, LOC103341090, LOC103342198

Targets with a motif in a conserved element (44):
LOC103319613, LOC103319701, LOC103319949, LOC103321872, LOC103321966, LOC103323073, LOC103323151, LOC103323394, LOC103323456, LOC103324100, LOC103324330, LOC103324496, LOC103325792, LOC103327129, LOC103327727, LOC103328248, LOC103329701, LOC103330415, LOC103330824, LOC103331036, LOC103332015, LOC103332119, LOC103332666, LOC103332777, LOC103333109,
LOC103333202, LOC103333211, LOC103333261, LOC103333280, LOC103333347, LOC103334111, LOC103334374, LOC103336240, LOC103336406, LOC103337360, LOC103339215, LOC103339533, LOC103340114, LOC103340272, LOC103340283, LOC103340910, LOC103341071, LOC103341560, LOC103341940
